L-lysine degradation via saccharopine pathway in Hymenobacter amundsenii

Class: Amino-acid degradation. Proteins placed by automatic annotation (unreviewed entries).

Sub-pathway: glutaryl-CoA from L-lysine
Step 6 of 6: dihydrolipoyllysine-residue succinyltransferase (EC 2.3.1.61). Genes: CDA63_04580 (A0A246FNL3)
  N(6)-[(R)-dihydrolipoyl]-L-lysyl-[protein] + succinyl-CoA = N(6)-[(R)-S(8)-succinyldihydrolipoyl]-L-lysyl-[protein] + CoA [RHEA:15213]
